Myo-inositol biosynthesis in Tritrichomonas foetus

Class: Polyol metabolism. Proteins placed by automatic annotation (unreviewed entries).

Sub-pathway: myo-inositol from D-glucose 6-phosphate
Step 1 of 2: inositol-3-phosphate synthase (EC 5.5.1.4). Genes: TRFO_35610 (A0A1J4JL99), TRFO_25563 (A0A1J4K6D7)
  D-glucose 6-phosphate = 1D-myo-inositol 3-phosphate [RHEA:10716]
Step 2 of 2: inositol-phosphate phosphatase (EC 3.1.3.25). Genes: TRFO_16582 (A0A1J4KU29)
  a myo-inositol phosphate + H2O = myo-inositol + phosphate [RHEA:24056]
